Pathway: Fatty acid degradation - Burkholderia territorii
KEGG pathway btei00071
Organism: Burkholderia territorii (Prokaryotes > Bacteria > Betaproteobacteria > Burkholderia)
The steps and any description are KEGG's general ones. This genome's genes are matched to them by orthology.
Class: Metabolism > Lipid metabolism

beta-Oxidation (module M00087, complete in this genome):
Step 1: Palmitoyl-CoA => trans-Hexadec-2-enoyl-CoA. Palmitoyl-CoA + FAD <=> trans-Hexadec-2-enoyl-CoA + FADH2 (R01279, EC 1.3.8.7). Catalysed by acyl-CoA dehydrogenase: WS51_00415, WS51_04435.
Step 2: trans-Hexadec-2-enoyl-CoA <=> (S)-3-Hydroxyhexadecanoyl-CoA. (S)-3-Hydroxyhexadecanoyl-CoA <=> trans-Hexadec-2-enoyl-CoA + H2O (R04738, EC 4.2.1.17). Catalysed by enoyl-CoA hydratase: WS51_13065.
Step 3: (S)-3-Hydroxyhexadecanoyl-CoA <=> 3-Oxopalmitoyl-CoA. (S)-3-Hydroxyhexadecanoyl-CoA + NAD+ <=> 3-Oxopalmitoyl-CoA + NADH + H+ (R04737, EC 1.1.1.35). Catalysed by 3-hydroxyacyl-CoA dehydrogenase: WS51_19915, WS51_23975, WS51_24750.
Step 4: 3-Oxopalmitoyl-CoA <=> Tetradecanoyl-CoA + Acetyl-CoA. Tetradecanoyl-CoA + Acetyl-CoA <=> CoA + 3-Oxopalmitoyl-CoA (R03991, EC 2.3.1.16). Catalysed by acetyl-CoA acyltransferase: WS51_05750, WS51_05780, WS51_19905, WS51_23970.
Step 5: Tetradecanoyl-CoA => trans-Tetradec-2-enoyl-CoA. Tetradecanoyl-CoA + FAD <=> trans-Tetradec-2-enoyl-CoA + FADH2 (R03990, EC 1.3.8.7). Catalysed by acyl-CoA dehydrogenase: WS51_00415, WS51_04435.
Step 6: trans-Tetradec-2-enoyl-CoA <=> (S)-3-Hydroxytetradecanoyl-CoA. (S)-3-Hydroxytetradecanoyl-CoA <=> trans-Tetradec-2-enoyl-CoA + H2O (R04740, EC 4.2.1.17). Catalysed by enoyl-CoA hydratase: WS51_13065.
Step 7: (S)-3-Hydroxytetradecanoyl-CoA <=> 3-Oxotetradecanoyl-CoA. (S)-3-Hydroxytetradecanoyl-CoA + NAD+ <=> 3-Oxotetradecanoyl-CoA + NADH (R04739, EC 1.1.1.35). Catalysed by 3-hydroxyacyl-CoA dehydrogenase: WS51_19915, WS51_23975, WS51_24750.
Step 8: 3-Oxotetradecanoyl-CoA <=> Lauroyl-CoA + Acetyl-CoA. Lauroyl-CoA + Acetyl-CoA <=> CoA + 3-Oxotetradecanoyl-CoA (R03858, EC 2.3.1.16). Catalysed by acetyl-CoA acyltransferase: WS51_05750, WS51_05780, WS51_19905, WS51_23970.
Step 9: Lauroyl-CoA => 2-trans-Dodecenoyl-CoA. Lauroyl-CoA + FAD <=> 2-trans-Dodecenoyl-CoA + FADH2 (R03857, EC 1.3.8.7). Catalysed by acyl-CoA dehydrogenase: WS51_00415, WS51_04435.
Step 10: 2-trans-Dodecenoyl-CoA <=> (S)-3-Hydroxydodecanoyl-CoA. (S)-3-Hydroxydodecanoyl-CoA <=> 2-trans-Dodecenoyl-CoA + H2O (R04170, EC 4.2.1.17). Catalysed by enoyl-CoA hydratase: WS51_13065.
Step 11: (S)-3-Hydroxydodecanoyl-CoA <=> 3-Oxododecanoyl-CoA. (S)-3-Hydroxydodecanoyl-CoA + NAD+ <=> 3-Oxododecanoyl-CoA + NADH + H+ (R04741, EC 1.1.1.35). Catalysed by 3-hydroxyacyl-CoA dehydrogenase: WS51_19915, WS51_23975, WS51_24750.
Step 12: 3-Oxododecanoyl-CoA <=> Decanoyl-CoA + Acetyl-CoA. Decanoyl-CoA + Acetyl-CoA <=> CoA + 3-Oxododecanoyl-CoA (R04742, EC 2.3.1.16). Catalysed by acetyl-CoA acyltransferase: WS51_05750, WS51_05780, WS51_19905, WS51_23970.
Step 13: Decanoyl-CoA => trans-Dec-2-enoyl-CoA. Decanoyl-CoA + FAD <=> trans-Dec-2-enoyl-CoA + FADH2 (R04754, EC 1.3.8.7). Catalysed by acyl-CoA dehydrogenase: WS51_00415, WS51_04435.
Step 14: trans-Dec-2-enoyl-CoA <=> (S)-Hydroxydecanoyl-CoA. (S)-Hydroxydecanoyl-CoA <=> trans-Dec-2-enoyl-CoA + H2O (R04744, EC 4.2.1.17). Catalysed by enoyl-CoA hydratase: WS51_13065.
Step 15: (S)-Hydroxydecanoyl-CoA <=> 3-Oxodecanoyl-CoA. (S)-Hydroxydecanoyl-CoA + NAD+ <=> 3-Oxodecanoyl-CoA + NADH + H+ (R04743, EC 1.1.1.35). Catalysed by 3-hydroxyacyl-CoA dehydrogenase: WS51_19915, WS51_23975, WS51_24750.
Step 16: 3-Oxodecanoyl-CoA <=> Octanoyl-CoA + Acetyl-CoA. Octanoyl-CoA + Acetyl-CoA <=> CoA + 3-Oxodecanoyl-CoA (R03778, EC 2.3.1.16). Catalysed by acetyl-CoA acyltransferase: WS51_05750, WS51_05780, WS51_19905, WS51_23970.
Step 17: Octanoyl-CoA => trans-Oct-2-enoyl-CoA. Octanoyl-CoA + FAD <=> trans-Oct-2-enoyl-CoA + FADH2 (R03777, EC 1.3.8.7). Catalysed by acyl-CoA dehydrogenase: WS51_00415, WS51_04435.
Step 18: trans-Oct-2-enoyl-CoA <=> (S)-3-Hydroxyoctanoyl-CoA. (S)-3-Hydroxyoctanoyl-CoA <=> trans-Oct-2-enoyl-CoA + H2O (R04746, EC 4.2.1.17). Catalysed by enoyl-CoA hydratase: WS51_13065.
Step 19: (S)-3-Hydroxyoctanoyl-CoA <=> 3-Oxooctanoyl-CoA. (S)-3-Hydroxyoctanoyl-CoA + NAD+ <=> 3-Oxooctanoyl-CoA + NADH + H+ (R04745, EC 1.1.1.35). Catalysed by 3-hydroxyacyl-CoA dehydrogenase: WS51_19915, WS51_23975, WS51_24750.
Step 20: 3-Oxooctanoyl-CoA <=> Hexanoyl-CoA + Acetyl-CoA. Hexanoyl-CoA + Acetyl-CoA <=> CoA + 3-Oxooctanoyl-CoA (R04747, EC 2.3.1.16). Catalysed by acetyl-CoA acyltransferase: WS51_05750, WS51_05780, WS51_19905, WS51_23970.
Step 21: Hexanoyl-CoA => trans-Hex-2-enoyl-CoA. Hexanoyl-CoA + FAD <=> trans-Hex-2-enoyl-CoA + FADH2 (R04751, EC 1.3.8.7). Catalysed by acyl-CoA dehydrogenase: WS51_00415, WS51_04435.
Step 22: trans-Hex-2-enoyl-CoA <=> (S)-Hydroxyhexanoyl-CoA. (S)-Hydroxyhexanoyl-CoA <=> trans-Hex-2-enoyl-CoA + H2O (R04749, EC 4.2.1.17). Catalysed by enoyl-CoA hydratase: WS51_13065.
Step 23: (S)-Hydroxyhexanoyl-CoA <=> 3-Oxohexanoyl-CoA. (S)-Hydroxyhexanoyl-CoA + NAD+ <=> 3-Oxohexanoyl-CoA + NADH + H+ (R04748, EC 1.1.1.35). Catalysed by 3-hydroxyacyl-CoA dehydrogenase: WS51_19915, WS51_23975, WS51_24750.
Step 24: 3-Oxohexanoyl-CoA <=> Butanoyl-CoA + Acetyl-CoA. Acetyl-CoA + Butanoyl-CoA <=> CoA + 3-Oxohexanoyl-CoA (R01177, EC 2.3.1.16, 2.3.1.9). Catalysed by acetyl-CoA C-acetyltransferase: WS51_19350, WS51_24210, WS51_26465, WS51_29905, WS51_05750, WS51_05780, WS51_19905; acetyl-CoA acyltransferase: WS51_05750, WS51_05780, WS51_19905, WS51_23970.
Step 25: Butanoyl-CoA => Crotonoyl-CoA. Butanoyl-CoA + FAD <=> FADH2 + Crotonoyl-CoA (R01175, EC 1.3.8.7). Catalysed by acyl-CoA dehydrogenase: WS51_00415, WS51_04435.
Step 26: Crotonoyl-CoA <=> (S)-3-Hydroxybutanoyl-CoA. (S)-3-Hydroxybutanoyl-CoA <=> Crotonoyl-CoA + H2O (R03026, EC 4.2.1.17). Catalysed by enoyl-CoA hydratase: WS51_13065.
Step 27: (S)-3-Hydroxybutanoyl-CoA <=> Acetoacetyl-CoA. (S)-3-Hydroxybutanoyl-CoA + NAD+ <=> Acetoacetyl-CoA + NADH + H+ (R01975, EC 1.1.1.35). Catalysed by 3-hydroxyacyl-CoA dehydrogenase: WS51_19915, WS51_23975, WS51_24750.
Step 28: Acetoacetyl-CoA <=> Acetyl-CoA. 2 Acetyl-CoA <=> CoA + Acetoacetyl-CoA (R00238, EC 2.3.1.16, 2.3.1.9). Catalysed by acetyl-CoA C-acetyltransferase: WS51_19350, WS51_24210, WS51_26465, WS51_29905, WS51_05750, WS51_05780, WS51_19905; acetyl-CoA acyltransferase: WS51_05750, WS51_05780, WS51_19905, WS51_23970.

Further reactions:
- Hexadecanoic acid <=> Palmitoyl-CoA. ATP + Hexadecanoic acid + CoA <=> AMP + Palmitoyl-CoA + Diphosphate (R01280, EC 6.2.1.3). Catalysed by long-chain-fatty-acid---CoA ligase: WS51_13100, WS51_17935, WS51_23235, WS51_26430.
- Glutaryl-CoA => Crotonoyl-CoA. Glutaryl-CoA + FAD <=> FADH2 + Crotonoyl-CoA + CO2 (R02487, EC 1.3.8.6). Catalysed by glutaryl-CoA dehydrogenase: WS51_14345.
- Primary alcohol <=> Aldehyde. Primary alcohol + NAD+ <=> Aldehyde + NADH + H+ (R00623, EC 1.1.1.1). Catalysed by S-(hydroxymethyl)glutathione dehydrogenase / alcohol dehydrogenase: WS51_28960; alcohol dehydrogenase, propanol-preferring: WS51_05475, WS51_08530, WS51_19265, WS51_27685.
- Aldehyde <=> Fatty acid. Aldehyde + NAD+ + H2O <=> Fatty acid + NADH + H+ (R00631, EC 1.2.1.3). Catalysed by aldehyde dehydrogenase (NAD+): WS51_01145, WS51_19250, WS51_22345, WS51_28700.
- Fatty acid => omega-Hydroxy fatty acid. Fatty acid + Oxygen + 2 Reduced rubredoxin + 2 H+ <=> omega-Hydroxy fatty acid + 2 Oxidized rubredoxin + H2O (R01347, EC 1.14.15.3). Catalysed by alkane 1-monooxygenase: WS51_15120.
- Oxidized rubredoxin => Reduced rubredoxin. 2 Reduced rubredoxin + NAD+ + H+ <=> 2 Oxidized rubredoxin + NADH (R02000, EC 1.18.1.3). Catalysed by 3-phenylpropionate/trans-cinnamate dioxygenase ferredoxin reductase component: WS51_06745.
- Reduced rubredoxin + Alkane => Primary alcohol + Oxidized rubredoxin. Alkane + 2 Reduced rubredoxin + Oxygen + 2 H+ <=> 2 Oxidized rubredoxin + Primary alcohol + H2O (R02281, EC 1.14.15.3). Catalysed by alkane 1-monooxygenase: WS51_15120.

Modules complete in this genome:
- beta-Oxidation, acyl-CoA synthesis (M00086)
- beta-Oxidation (M00087)
